MapMan bin: Protein biosynthesis > organelle machinery > mitochondrial ribosome > large ribosomal subunit proteome > component mtRPL21
Species: Avicennia marina
Database: MapMan bin assignment (PLAZA 5.0)
Identifier: 17.7.1.1.20
Parent bin: Protein biosynthesis > organelle machinery > mitochondrial ribosome > large ribosomal subunit proteome

Genes assigned to this bin (1):
- MSTRG.15885
